Organism: Triticum dicoccoides
Source: MapMan bin assignment (PLAZA 5.0)

Multi-functional transporter (2):
TRIDC7AG026010, TRIDC7BG016590

MapMan bin: Phytohormone action > gibberellin > transport
Identifier: 11.6.4
Parent bin: Phytohormone action > gibberellin
Child terms with annotated genes: Phytohormone action > gibberellin > transport > multi-functional transporter (NPF3.1) (2)
